Isoprenoid biosynthesis in Qipengyuania flava 21-3

Genome GCF_008932225.1 (Alphaproteobacteria); 10 of 18 orthologous groups present.

- GlpA, Glycerol-3-phosphate dehydrogenase (COG0578; EC 1.1.5.3): D0Y83_RS04570 (WP_151885111.1, 495 aa)
- GpsA, Glycerol-3-phosphate dehydrogenase (COG0240; EC 1.1.1.94): D0Y83_RS13990 (WP_151886220.1, 329 aa)
- LldD, Isopentenyl-diphosphate delta-isomerase (COG1304; EC 5.3.3.2): D0Y83_RS09175 (WP_151885634.1, 385 aa), D0Y83_RS10105 (WP_151885760.1, 382 aa)
- Dxr, 1-deoxy-D-xylulose 5-phosphate reductoisomerase (COG0743; EC 1.1.1.267): D0Y83_RS08600 (WP_151885601.1, 383 aa)
- IspA, Geranylgeranyl pyrophosphate synthase (COG0142; EC 2.5.1.10): D0Y83_RS08420 (WP_151885579.1, 338 aa), D0Y83_RS10180 (WP_067467694.1, 296 aa)
- IspD, 2-C-methyl-D-erythritol 4-phosphate cytidylyltransferase (COG1211; EC 2.7.7.60): D0Y83_RS11050 (WP_151885882.1, 380 aa)
- IspE, 4-diphosphocytidyl-2-C-methyl-D-erythritol 2-phosphate synthase (COG1947; EC 2.7.1.148): D0Y83_RS11665 (WP_192796887.1, 268 aa)
- IspF, 2-C-methyl-D-erythritol 2,4-cyclodiphosphate synthase (COG0245; EC 4.6.1.12): D0Y83_RS11050 (WP_151885882.1, 380 aa)
- IspG, 4-hydroxy-3-methylbut-2-enyl diphosphate synthase IspG/GcpE (COG0821; EC 1.17.7.1;EC 1.17.7.3): D0Y83_RS05245 (WP_151885207.1, 382 aa)
- IspH, 4-Hydroxy-3-methylbut-2-enyl diphosphate reductase IspH (COG0761; EC 1.17.7.4): D0Y83_RS06930 (WP_067462849.1, 327 aa)
Not found in this genome: DAK1 (COG2376), GldA (COG0371), PksG (COG3425), HMG1 (COG1257), ERG12 (COG1577), ERG8 (COG3890), MVD1 (COG3407), Idi (COG1443)
